Organism: Catalinimonas alkaloidigena. Proteins placed by automatic annotation (unreviewed entries).

Sub-pathway: D-glyceraldehyde 3-phosphate and glycerone phosphate from D-glucose
Step 2 of 4: glucose-6-phosphate isomerase (EC 5.3.1.9). Genes: pgi (SAMN05421823_10372, A0A1G9DCD3)
  alpha-D-glucose 6-phosphate = beta-D-fructose 6-phosphate [RHEA:11816]
Step 3 of 4: 6-phosphofructokinase (EC 2.7.1.11). Genes: pfkA (SAMN05421823_104183, A0A1G9GR27)
  beta-D-fructose 6-phosphate + ATP = beta-D-fructose 1,6-bisphosphate + ADP + H(+) [RHEA:16109]
Step 4 of 4: fructose-bisphosphate aldolase (EC 4.1.2.13). Genes: SAMN05421823_108144 (A0A1G9N1B2)
  beta-D-fructose 1,6-bisphosphate = D-glyceraldehyde 3-phosphate + dihydroxyacetone phosphate [RHEA:14729]

Sub-pathway: D-glyceraldehyde 3-phosphate from glycerone phosphate
Step 1 of 1: triose-phosphate isomerase (EC 5.3.1.1). Genes: tpiA (SAMN05421823_103286, A0A1G9DXW7)
  D-glyceraldehyde 3-phosphate = dihydroxyacetone phosphate [RHEA:18585]

Sub-pathway: pyruvate from D-glyceraldehyde 3-phosphate
Step 2 of 5: phosphoglycerate kinase (EC 2.7.2.3). Genes: pgk (SAMN05421823_103102, A0A1G9DEI9)
  (2R)-3-phosphoglycerate + ATP = (2R)-3-phospho-glyceroyl phosphate + ADP [RHEA:14801]
Step 3 of 5: phosphoglycerate mutase (2,3-diphosphoglycerate-dependent) (EC 5.4.2.11); phosphoglycerate mutase (2,3-diphosphoglycerate-independent) (EC 5.4.2.12). Genes: gpmI (SAMN05421823_107226, A0A1G9M0M9)
  (2R)-2-phosphoglycerate = (2R)-3-phosphoglycerate [RHEA:15901]
Step 4 of 5: phosphopyruvate hydratase (EC 4.2.1.11). Genes: eno (SAMN05421823_102416, A0A1G9AUS3)
  (2R)-2-phosphoglycerate = phosphoenolpyruvate + H2O [RHEA:10164]
Step 5 of 5: pyruvate kinase (EC 2.7.1.40). Genes: SAMN05421823_10155 (A0A1G8WGC5)
  pyruvate + ATP = phosphoenolpyruvate + ADP + H(+) [RHEA:18157]

Pathway: glycolysis (carbohydrate degradation) in Catalinimonas alkaloidigena.
